Carbohydrate-active enzymes of one genome, by CAZy family (locus or protein name [GenBank protein]).
Glycoside Hydrolases (GH) in 16 proteins; GlycosylTransferases (GT) in 23 proteins; Carbohydrate Esterases (CE) in 2 proteins; Carbohydrate-Binding Modules (CBM) in 5 proteins

GH1
  Ped0620_01455 [UQB02846.1]
  Ped0620_08870 [UQB02522.1]
  Ped0620_00660 [UQB02704.1]
GH2
  Ped0620_01085 [UQB02778.1]
GH13
  Ped0620_09020 (TreC) [UQB02548.1]
GH25
  Ped0620_02605 [UQB03061.1]
  Ped0620_03325 [UQB03190.1]
GH31
  Ped0620_01010 (YicI) [UQB02764.1]
GH32
  Ped0620_09360 [UQB03518.1]
GH65
  Ped0620_04885 [UQB01798.1]
GH73
  Ped0620_02345 [UQB03011.1]
  Ped0620_06880 [UQB03453.1]
GH126
  Ped0620_01635 [UQB02879.1]
GH170
  Ped0620_01210 [UQB02802.1]
GHnc
  Ped0620_02570 [UQB03054.1]
GT2
  Ped0620_01650 [UQB02882.1]
  Ped0620_03250 [UQB03176.1]
  Ped0620_08035 [UQB02369.1]
  Ped0620_08510 [UQB02454.1]
  Ped0620_08025 [UQB02367.1]
  Ped0620_00775 [UQB02723.1]
  Ped0620_03260 [UQB03178.1]
  Ped0620_08505 [UQB02453.1]
  Ped0620_00655 [UQB02703.1]
GT4
  Ped0620_03455 [UQB03215.1]
  Ped0620_01185 [UQB02797.1]
  Ped0620_01180 [UQB02796.1]
  Ped0620_03235 [UQB03173.1]
  Ped0620_03450 [UQB03214.1]
  Ped0620_03300 (fragment) [UQB03434.1]
GT8+GT8
  Ped0620_01140 [UQB02788.1]
GT26
  Ped0620_07635 [UQB02300.1]
GT28
  Ped0620_05955 (MurG) [UQB01998.1]
GT51
  Ped0620_04705 [UQB01763.1]
  Ped0620_03750 [UQB03435.1]
GT119
  Ped0620_05800 [UQB01968.1]
  Ped0620_06570 [UQB02106.1]
GTnc
  Ped0620_03245 [UQB03175.1]
CE9
  Ped0620_07645 (NagA) [UQB02302.1]
  Ped0620_08765 (NagA) [UQB02501.1]
CBM50
  Ped0620_06785 [UQB02147.1]
  Ped0620_05430 [UQB01897.1]
  Ped0620_00155 [UQB02612.1]
CBM50+CBM50
  Ped0620_05840 [UQB01976.1]
CBM50+GHnc
  Ped0620_06790 [UQB02148.1]

Together, these records describe Pediococcus pentosaceus MGB0620.